# LOC103873145 targets (part 1 of 2)

Organism: Brassica rapa
Source: PlantRegMap

Genes with the motif in their promoter (2887):
LOC103249162, LOC103827515, LOC103827516, LOC103827536, LOC103827545, LOC103827554, LOC103827591, LOC103827599, LOC103827678, LOC103827695, LOC103827726, LOC103827749, LOC103827767, LOC103827770, LOC103827780, LOC103827788, LOC103827793, LOC103827818, LOC103827833, LOC103827845, LOC103827885, LOC103827887, LOC103827890, LOC103827897, LOC103827933,
LOC103827961, LOC103827964, LOC103828014, LOC103828017, LOC103828048, LOC103828068, LOC103828142, LOC103828147, LOC103828168, LOC103828189, LOC103828211, LOC103828212, LOC103828227, LOC103828229, LOC103828261, LOC103828263, LOC103828269, LOC103828300, LOC103828375, LOC103828415, LOC103828446, LOC103828460, LOC103828483, LOC103828500, LOC103828506,
LOC103828525, LOC103828538, LOC103828546, LOC103828564, LOC103828595, LOC103828596, LOC103828608, LOC103828646, LOC103828650, LOC103828665, LOC103828711, LOC103828724, LOC103828730, LOC103828773, LOC103828776, LOC103828781, LOC103828784, LOC103828787, LOC103828839, LOC103828845, LOC103828885, LOC103828915, LOC103828919, LOC103828959, LOC103828967,
LOC103828972, LOC103828990, LOC103829061, LOC103829072, LOC103829077, LOC103829084, LOC103829109, LOC103829125, LOC103829138, LOC103829145, LOC103829185, LOC103829190, LOC103829199, LOC103829207, LOC103829213, LOC103829230, LOC103829233, LOC103829253, LOC103829256, LOC103829284, LOC103829291, LOC103829292, LOC103829294, LOC103829295, LOC103829302,
LOC103829318, LOC103829323, LOC103829386, LOC103829404, LOC103829408, LOC103829411, LOC103829434, LOC103829450, LOC103829486, LOC103829488, LOC103829501, LOC103829530, LOC103829531, LOC103829541, LOC103829551, LOC103829553, LOC103829587, LOC103829594, LOC103829610, LOC103829635, LOC103829642, LOC103829657, LOC103829660, LOC103829695, LOC103829720,
LOC103829728, LOC103829823, LOC103829842, LOC103829852, LOC103829878, LOC103829883, LOC103829892, LOC103829910, LOC103829916, LOC103829918, LOC103829940, LOC103829963, LOC103829973, LOC103829988, LOC103829991, LOC103829995, LOC103830062, LOC103830072, LOC103830126, LOC103830146, LOC103830147, LOC103830154, LOC103830159, LOC103830160, LOC103830183,
LOC103830198, LOC103830201, LOC103830202, LOC103830218, LOC103830221, LOC103830225, LOC103830257, LOC103830292, LOC103830328, LOC103830358, LOC103830362, LOC103830412, LOC103830433, LOC103830449, LOC103830482, LOC103830489, LOC103830491, LOC103830571, LOC103830572, LOC103830577, LOC103830578, LOC103830625, LOC103830647, LOC103830682, LOC103830698,
LOC103830726, LOC103830733, LOC103830750, LOC103830764, LOC103830796, LOC103830823, LOC103830824, LOC103830831, LOC103830837, LOC103830869, LOC103830871, LOC103830915, LOC103830973, LOC103830989, LOC103831018, LOC103831028, LOC103831035, LOC103831046, LOC103831071, LOC103831093, LOC103831133, LOC103831149, LOC103831151, LOC103831152, LOC103831174,
LOC103831183, LOC103831188, LOC103831227, LOC103831228, LOC103831231, LOC103831235, LOC103831254, LOC103831261, LOC103831269, LOC103831352, LOC103831353, LOC103831376, LOC103831404, LOC103831405, LOC103831418, LOC103831426, LOC103831444, LOC103831446, LOC103831502, LOC103831508, LOC103831520, LOC103831525, LOC103831542, LOC103831562, LOC103831573,
LOC103831578, LOC103831592, LOC103831609, LOC103831669, LOC103831701, LOC103831711, LOC103831743, LOC103831749, LOC103831750, LOC103831752, LOC103831776, LOC103831779, LOC103831784, LOC103831790, LOC103831792, LOC103831793, LOC103831794, LOC103831796, LOC103831813, LOC103831818, LOC103831828, LOC103831830, LOC103831833, LOC103831847, LOC103831849,
LOC103831890, LOC103831900, LOC103831902, LOC103831914, LOC103831915, LOC103831941, LOC103831945, LOC103831946, LOC103831983, LOC103831997, LOC103832027, LOC103832053, LOC103832061, LOC103832073, LOC103832087, LOC103832122, LOC103832161, LOC103832179, LOC103832184, LOC103832232, LOC103832235, LOC103832238, LOC103832249, LOC103832302, LOC103832305,
LOC103832329, LOC103832396, LOC103832397, LOC103832405, LOC103832406, LOC103832441, LOC103832458, LOC103832461, LOC103832490, LOC103832502, LOC103832518, LOC103832519, LOC103832527, LOC103832550, LOC103832551, LOC103832554, LOC103832651, LOC103832666, LOC103832689, LOC103832703, LOC103832709, LOC103832719, LOC103832726, LOC103832729, LOC103832754,
LOC103832760, LOC103832769, LOC103832807, LOC103832838, LOC103832846, LOC103832875, LOC103832895, LOC103832910, LOC103832916, LOC103832953, LOC103832964, LOC103832991, LOC103832996, LOC103832997, LOC103833072, LOC103833187, LOC103833190, LOC103833231, LOC103833292, LOC103833319, LOC103833344, LOC103833369, LOC103833371, LOC103833423, LOC103833425,
LOC103833433, LOC103833471, LOC103833486, LOC103833523, LOC103833537, LOC103833599, LOC103833620, LOC103833632, LOC103833642, LOC103833655, LOC103833658, LOC103833668, LOC103833701, LOC103833727, LOC103833751, LOC103833785, LOC103833795, LOC103833804, LOC103833808, LOC103833829, LOC103833865, LOC103833891, LOC103833897, LOC103833923, LOC103833929,
LOC103833933, LOC103833941, LOC103833954, LOC103833987, LOC103833988, LOC103833993, LOC103833998, LOC103834004, LOC103834017, LOC103834018, LOC103834051, LOC103834078, LOC103834087, LOC103834095, LOC103834098, LOC103834099, LOC103834107, LOC103834110, LOC103834120, LOC103834171, LOC103834195, LOC103834236, LOC103834272, LOC103834298, LOC103834311,
LOC103834325, LOC103834327, LOC103834331, LOC103834353, LOC103834358, LOC103834382, LOC103834388, LOC103834396, LOC103834428, LOC103834439, LOC103834441, LOC103834492, LOC103834516, LOC103834523, LOC103834530, LOC103834531, LOC103834550, LOC103834568, LOC103834609, LOC103834641, LOC103834643, LOC103834648, LOC103834681, LOC103834688, LOC103834693,
LOC103834698, LOC103834730, LOC103834731, LOC103834749, LOC103834762, LOC103834788, LOC103834817, LOC103834830, LOC103834834, LOC103834835, LOC103834836, LOC103834856, LOC103834871, LOC103834884, LOC103834913, LOC103834972, LOC103834973, LOC103834984, LOC103834996, LOC103835009, LOC103835018, LOC103835019, LOC103835022, LOC103835039, LOC103835059,
LOC103835064, LOC103835066, LOC103835112, LOC103835142, LOC103835173, LOC103835196, LOC103835208, LOC103835209, LOC103835242, LOC103835243, LOC103835252, LOC103835268, LOC103835279, LOC103835318, LOC103835324, LOC103835389, LOC103835401, LOC103835434, LOC103835449, LOC103835498, LOC103835503, LOC103835523, LOC103835526, LOC103835527, LOC103835536,
LOC103835557, LOC103835569, LOC103835580, LOC103835585, LOC103835625, LOC103835636, LOC103835707, LOC103835722, LOC103835734, LOC103835740, LOC103835773, LOC103835777, LOC103835795, LOC103835804, LOC103835808, LOC103835814, LOC103835826, LOC103835845, LOC103835876, LOC103835887, LOC103835895, LOC103835898, LOC103835928, LOC103835950, LOC103835985,
LOC103835988, LOC103835990, LOC103836006, LOC103836007, LOC103836011, LOC103836016, LOC103836017, LOC103836019, LOC103836029, LOC103836033, LOC103836039, LOC103836045, LOC103836054, LOC103836069, LOC103836083, LOC103836090, LOC103836102, LOC103836123, LOC103836125, LOC103836128, LOC103836129, LOC103836130, LOC103836137, LOC103836140, LOC103836141,
LOC103836145, LOC103836152, LOC103836222, LOC103836232, LOC103836259, LOC103836262, LOC103836269, LOC103836294, LOC103836309, LOC103836323, LOC103836334, LOC103836340, LOC103836342, LOC103836346, LOC103836357, LOC103836358, LOC103836370, LOC103836391, LOC103836398, LOC103836400, LOC103836421, LOC103836422, LOC103836423, LOC103836432, LOC103836436,
LOC103836462, LOC103836511, LOC103836554, LOC103836580, LOC103836587, LOC103836595, LOC103836638, LOC103836644, LOC103836647, LOC103836657, LOC103836665, LOC103836675, LOC103836686, LOC103836693, LOC103836697, LOC103836698, LOC103836699, LOC103836712, LOC103836723, LOC103836725, LOC103836736, LOC103836737, LOC103836745, LOC103836761, LOC103836763,
LOC103836778, LOC103836806, LOC103836814, LOC103836819, LOC103836822, LOC103836828, LOC103836851, LOC103836856, LOC103836864, LOC103836879, LOC103836884, LOC103836976, LOC103836982, LOC103836985, LOC103837019, LOC103837022, LOC103837065, LOC103837077, LOC103837083, LOC103837107, LOC103837112, LOC103837133, LOC103837135, LOC103837148, LOC103837167,
LOC103837176, LOC103837200, LOC103837218, LOC103837242, LOC103837257, LOC103837271, LOC103837276, LOC103837283, LOC103837312, LOC103837323, LOC103837362, LOC103837363, LOC103837403, LOC103837429, LOC103837442, LOC103837443, LOC103837469, LOC103837502, LOC103837534, LOC103837543, LOC103837562, LOC103837576, LOC103837590, LOC103837596, LOC103837638,
LOC103837662, LOC103837664, LOC103837669, LOC103837690, LOC103837695, LOC103837696, LOC103837700, LOC103837707, LOC103837712, LOC103837723, LOC103837730, LOC103837775, LOC103837797, LOC103837799, LOC103837842, LOC103837843, LOC103837848, LOC103837871, LOC103837878, LOC103837925, LOC103837929, LOC103837963, LOC103837997, LOC103837999, LOC103838030,
LOC103838057, LOC103838063, LOC103838077, LOC103838078, LOC103838084, LOC103838102, LOC103838110, LOC103838137, LOC103838143, LOC103838144, LOC103838150, LOC103838190, LOC103838204, LOC103838214, LOC103838223, LOC103838307, LOC103838312, LOC103838332, LOC103838343, LOC103838349, LOC103838360, LOC103838377, LOC103838382, LOC103838392, LOC103838394,
LOC103838420, LOC103838462, LOC103838547, LOC103838572, LOC103838577, LOC103838600, LOC103838616, LOC103838619, LOC103838654, LOC103838675, LOC103838689, LOC103838716, LOC103838774, LOC103838776, LOC103838803, LOC103838839, LOC103838843, LOC103838845, LOC103838855, LOC103838893, LOC103838913, LOC103838916, LOC103838918, LOC103838935, LOC103838952,
LOC103838986, LOC103838992, LOC103839012, LOC103839061, LOC103839066, LOC103839113, LOC103839121, LOC103839124, LOC103839125, LOC103839153, LOC103839232, LOC103839272, LOC103839288, LOC103839296, LOC103839333, LOC103839356, LOC103839379, LOC103839386, LOC103839401, LOC103839402, LOC103839404, LOC103839484, LOC103839492, LOC103839521, LOC103839537,
LOC103839564, LOC103839605, LOC103839645, LOC103839670, LOC103839694, LOC103839697, LOC103839730, LOC103839737, LOC103839742, LOC103839761, LOC103839784, LOC103839818, LOC103839836, LOC103839841, LOC103839857, LOC103839875, LOC103839897, LOC103839902, LOC103839920, LOC103839929, LOC103839966, LOC103839981, LOC103839986, LOC103839990, LOC103839994,
LOC103840066, LOC103840079, LOC103840084, LOC103840085, LOC103840088, LOC103840098, LOC103840136, LOC103840149, LOC103840158, LOC103840197, LOC103840199, LOC103840223, LOC103840237, LOC103840242, LOC103840284, LOC103840286, LOC103840336, LOC103840351, LOC103840372, LOC103840378, LOC103840386, LOC103840437, LOC103840454, LOC103840457, LOC103840470,
LOC103840472, LOC103840490, LOC103840500, LOC103840571, LOC103840637, LOC103840687, LOC103840722, LOC103840736, LOC103840737, LOC103840749, LOC103840770, LOC103840773, LOC103840786, LOC103840846, LOC103840856, LOC103840861, LOC103840902, LOC103840903, LOC103840907, LOC103840927, LOC103840954, LOC103840975, LOC103841000, LOC103841021, LOC103841109,
LOC103841119, LOC103841122, LOC103841123, LOC103841149, LOC103841177, LOC103841218, LOC103841245, LOC103841256, LOC103841257, LOC103841265, LOC103841301, LOC103841339, LOC103841351, LOC103841359, LOC103841374, LOC103841381, LOC103841383, LOC103841389, LOC103841400, LOC103841412, LOC103841435, LOC103841457, LOC103841462, LOC103841510, LOC103841524,
LOC103841545, LOC103841594, LOC103841632, LOC103841643, LOC103841644, LOC103841647, LOC103841671, LOC103841711, LOC103841712, LOC103841714, LOC103841717, LOC103841730, LOC103841731, LOC103841753, LOC103841789, LOC103841833, LOC103841852, LOC103841854, LOC103841867, LOC103841895, LOC103841902, LOC103841928, LOC103841932, LOC103841952, LOC103841956,
LOC103841976, LOC103841977, LOC103841981, LOC103841985, LOC103842015, LOC103842019, LOC103842020, LOC103842021, LOC103842048, LOC103842050, LOC103842063, LOC103842126, LOC103842151, LOC103842160, LOC103842182, LOC103842197, LOC103842203, LOC103842205, LOC103842208, LOC103842209, LOC103842212, LOC103842215, LOC103842230, LOC103842237, LOC103842238,
LOC103842256, LOC103842257, LOC103842276, LOC103842289, LOC103842321, LOC103842434, LOC103842459, LOC103842498, LOC103842499, LOC103842507, LOC103842512, LOC103842563, LOC103842576, LOC103842590, LOC103842613, LOC103842643, LOC103842651, LOC103842666, LOC103842671, LOC103842675, LOC103842692, LOC103842718, LOC103842732, LOC103842750, LOC103842756,
LOC103842767, LOC103842777, LOC103842827, LOC103842836, LOC103842837, LOC103842846, LOC103842878, LOC103842881, LOC103842912, LOC103842913, LOC103842920, LOC103842935, LOC103842959, LOC103842968, LOC103843013, LOC103843018, LOC103843034, LOC103843037, LOC103843054, LOC103843079, LOC103843095, LOC103843134, LOC103843144, LOC103843200, LOC103843213,
LOC103843218, LOC103843240, LOC103843275, LOC103843296, LOC103843299, LOC103843318, LOC103843323, LOC103843385, LOC103843403, LOC103843415, LOC103843416, LOC103843418, LOC103843480, LOC103843488, LOC103843506, LOC103843516, LOC103843540, LOC103843555, LOC103843557, LOC103843558, LOC103843568, LOC103843574, LOC103843584, LOC103843595, LOC103843603,
LOC103843604, LOC103843608, LOC103843644, LOC103843663, LOC103843669, LOC103843673, LOC103843700, LOC103843721, LOC103843726, LOC103843749, LOC103843831, LOC103843833, LOC103843835, LOC103843836, LOC103843844, LOC103843845, LOC103843849, LOC103843853, LOC103843855, LOC103843941, LOC103843944, LOC103843948, LOC103843962, LOC103843994, LOC103844007,
LOC103844027, LOC103844031, LOC103844049, LOC103844054, LOC103844066, LOC103844077, LOC103844084, LOC103844088, LOC103844095, LOC103844115, LOC103844156, LOC103844174, LOC103844191, LOC103844203, LOC103844204, LOC103844245, LOC103844257, LOC103844261, LOC103844267, LOC103844276, LOC103844286, LOC103844313, LOC103844314, LOC103844319, LOC103844356,
LOC103844359, LOC103844363, LOC103844378, LOC103844379, LOC103844383, LOC103844390, LOC103844403, LOC103844410, LOC103844448, LOC103844451, LOC103844472, LOC103844476, LOC103844477, LOC103844497, LOC103844521, LOC103844533, LOC103844537, LOC103844555, LOC103844566, LOC103844575, LOC103844576, LOC103844613, LOC103844642, LOC103844657, LOC103844659,
LOC103844701, LOC103844703, LOC103844713, LOC103844721, LOC103844729, LOC103844735, LOC103844746, LOC103844777, LOC103844778, LOC103844801, LOC103844805, LOC103844814, LOC103844818, LOC103844847, LOC103844854, LOC103844870, LOC103844881, LOC103844891, LOC103844904, LOC103844918, LOC103844933, LOC103844946, LOC103844947, LOC103845032, LOC103845037,
LOC103845038, LOC103845052, LOC103845082, LOC103845093, LOC103845095, LOC103845097, LOC103845105, LOC103845134, LOC103845136, LOC103845141, LOC103845149, LOC103845155, LOC103845157, LOC103845163, LOC103845165, LOC103845180, LOC103845186, LOC103845191, LOC103845199, LOC103845215, LOC103845249, LOC103845260, LOC103845280, LOC103845287, LOC103845295,
LOC103845325, LOC103845340, LOC103845366, LOC103845371, LOC103845380, LOC103845381, LOC103845395, LOC103845396, LOC103845414, LOC103845420, LOC103845421, LOC103845449, LOC103845452, LOC103845456, LOC103845484, LOC103845498, LOC103845526, LOC103845538, LOC103845586, LOC103845598, LOC103845632, LOC103845648, LOC103845680, LOC103845739, LOC103845741,
LOC103845742, LOC103845744, LOC103845746, LOC103845765, LOC103845793, LOC103845795, LOC103845802, LOC103845808, LOC103845810, LOC103845822, LOC103845832, LOC103845852, LOC103845857, LOC103845863, LOC103845872, LOC103845876, LOC103845878, LOC103845883, LOC103845891, LOC103845903, LOC103845912, LOC103845923, LOC103845932, LOC103845935, LOC103845956,
LOC103845991, LOC103846041, LOC103846109, LOC103846110, LOC103846111, LOC103846118, LOC103846152, LOC103846175, LOC103846190, LOC103846201, LOC103846219, LOC103846227, LOC103846260, LOC103846276, LOC103846291, LOC103846300, LOC103846307, LOC103846312, LOC103846316, LOC103846325, LOC103846326, LOC103846357, LOC103846360, LOC103846364, LOC103846383,
LOC103846396, LOC103846423, LOC103846429, LOC103846443, LOC103846457, LOC103846466, LOC103846503, LOC103846519, LOC103846524, LOC103846538, LOC103846580, LOC103846630, LOC103846649, LOC103846655, LOC103846660, LOC103846665, LOC103846683, LOC103846736, LOC103846745, LOC103846758, LOC103846765, LOC103846781, LOC103846783, LOC103846790, LOC103846797,
LOC103846803, LOC103846805, LOC103846829, LOC103846838, LOC103846852, LOC103846888, LOC103846890, LOC103846922, LOC103846930, LOC103846938, LOC103846943, LOC103846946, LOC103846953, LOC103846969, LOC103847029, LOC103847030, LOC103847043, LOC103847063, LOC103847137, LOC103847159, LOC103847190, LOC103847191, LOC103847225, LOC103847237, LOC103847244,
LOC103847253, LOC103847284, LOC103847302, LOC103847341, LOC103847365, LOC103847372, LOC103847378, LOC103847381, LOC103847384, LOC103847414, LOC103847425, LOC103847431, LOC103847432, LOC103847462, LOC103847464, LOC103847472, LOC103847529, LOC103847555, LOC103847591, LOC103847642, LOC103847643, LOC103847654, LOC103847685, LOC103847691, LOC103847713,
LOC103847745, LOC103847839, LOC103847842, LOC103847913, LOC103847919, LOC103847931, LOC103847947, LOC103847957, LOC103848006, LOC103848019, LOC103848038, LOC103848056, LOC103848066, LOC103848299, LOC103848351, LOC103848368, LOC103848449, LOC103848451, LOC103848461, LOC103848480, LOC103848572, LOC103848601, LOC103848602, LOC103848616, LOC103848618,
LOC103848642, LOC103848648, LOC103848649, LOC103848668, LOC103848682, LOC103848712, LOC103848737, LOC103848738, LOC103848778, LOC103848784, LOC103848799, LOC103848844, LOC103848868, LOC103848902, LOC103848923, LOC103848938, LOC103848939, LOC103848950, LOC103848951, LOC103848975, LOC103848982, LOC103848984, LOC103848999, LOC103849000, LOC103849014,
LOC103849016, LOC103849032, LOC103849060, LOC103849135, LOC103849142, LOC103849192, LOC103849194, LOC103849215, LOC103849243, LOC103849253, LOC103849257, LOC103849279, LOC103849297, LOC103849317, LOC103849345, LOC103849359, LOC103849385, LOC103849389, LOC103849417, LOC103849426, LOC103849430, LOC103849439, LOC103849471, LOC103849512, LOC103849552,
LOC103849560, LOC103849614, LOC103849616, LOC103849691, LOC103849717, LOC103849735, LOC103849736, LOC103849739, LOC103849741, LOC103849748, LOC103849749, LOC103849751, LOC103849778, LOC103849780, LOC103849788, LOC103849803, LOC103849861, LOC103849864, LOC103849868, LOC103849907, LOC103849910, LOC103849911, LOC103849914, LOC103849933, LOC103849961,
LOC103849984, LOC103849996, LOC103850011, LOC103850014, LOC103850026, LOC103850030, LOC103850038, LOC103850049, LOC103850050, LOC103850058, LOC103850060, LOC103850079, LOC103850082, LOC103850136, LOC103850141, LOC103850151, LOC103850178, LOC103850179, LOC103850189, LOC103850191, LOC103850234, LOC103850238, LOC103850271, LOC103850280, LOC103850306,
LOC103850362, LOC103850370, LOC103850371, LOC103850378, LOC103850389, LOC103850436, LOC103850467, LOC103850468, LOC103850494, LOC103850501, LOC103850506, LOC103850521, LOC103850524, LOC103850526, LOC103850536, LOC103850547, LOC103850550, LOC103850565, LOC103850579, LOC103850591, LOC103850601, LOC103850604, LOC103850636, LOC103850669, LOC103850685,
LOC103850714, LOC103850715, LOC103850716, LOC103850718, LOC103850731, LOC103850742, LOC103850750, LOC103850753, LOC103850771, LOC103850797, LOC103850798, LOC103850829, LOC103850832, LOC103850860, LOC103850869, LOC103850890, LOC103850915, LOC103850916, LOC103850923, LOC103850925, LOC103850947, LOC103850994, LOC103851016, LOC103851061, LOC103851062,
LOC103851136, LOC103851146, LOC103851163, LOC103851212, LOC103851215, LOC103851226, LOC103851229, LOC103851232, LOC103851236, LOC103851252, LOC103851254, LOC103851275, LOC103851283, LOC103851304, LOC103851318, LOC103851325, LOC103851337, LOC103851379, LOC103851397, LOC103851464, LOC103851477, LOC103851527, LOC103851558, LOC103851591, LOC103851596,
LOC103851631, LOC103851643, LOC103851657, LOC103851718, LOC103851737, LOC103851760, LOC103851772, LOC103851773, LOC103851777, LOC103851793, LOC103851817, LOC103851818, LOC103851821, LOC103851826, LOC103851853, LOC103851871, LOC103851884, LOC103851885, LOC103851891, LOC103851911, LOC103851912, LOC103851940, LOC103851946, LOC103851963, LOC103851967,
LOC103852003, LOC103852005, LOC103852044, LOC103852049, LOC103852115, LOC103852127, LOC103852129, LOC103852137, LOC103852146, LOC103852147, LOC103852216, LOC103852224, LOC103852236, LOC103852250, LOC103852273, LOC103852285, LOC103852318, LOC103852321, LOC103852325, LOC103852327, LOC103852341, LOC103852399, LOC103852411, LOC103852444, LOC103852498
